Protein homeostasis > protein storage > seed storage protein activities > 11S globulin family > globulin seed storage protein
Beta vulgaris subsp. vulgaris, MapMan bin assignment (MapMan store resource 534)

Identifier: 19.5.1.3.2
Parent bin: Protein homeostasis > protein storage > seed storage protein activities > 11S globulin family

Genes assigned to this bin (4):
bv5_114420_kcwp, bv7_159780_eagk, bv7_174610_mypi, bv7_174620_ahjs
